MapMan bin: Chromatin organisation > chromatin structure > structure modulation > regulatory factor (DEK)
Species: Brassica rapa
Database: MapMan bin assignment (PLAZA 5.0)
Identifier: 12.1.4.1
Parent bin: Chromatin organisation > chromatin structure > structure modulation

Genes assigned to this bin (7):
- BraA01t01743Z
- BraA02t06022Z
- BraA06t25723Z
- BraA06t25968Z
- BraA08t34031Z
- BraA09t36483Z
- BraA10t43391Z
